One subsystem of AGORA2 Virgibacillus senegalensis SK 1, a genome-scale metabolic model of Virgibacillus senegalensis SK 1, version 2.01: 10 reactions and 10 genes.

- L-Glutamate 1-semialdehyde <=> 5-Amino-4-oxopentanoate in the cytosol. glutamate-1-semialdehyde aminotransferase (EC 5.4.3.8), encoded by BN1067_RS01375 or BN1067_RS11570.
- 2 5-Amino-4-oxopentanoate => 2 Water + proton + Porphobilinogen in the cytosol. Porphobilinogen Synthase (EC 4.2.1.24), encoded by BN1067_RS11565.
- Water + 4 Porphobilinogen => Hydroxymethylbilane + 4 Ammonium in the cytosol. Hydroxymethylbilane Synthase (EC 2.5.1.61, 4.3.1.8), encoded by BN1067_RS11555.
- Hydroxymethylbilane => Water + Uroporphyrinogen III in the cytosol. Uroporphyrinogen-Iii Synthase (EC 4.2.1.75), encoded by BN1067_RS11560.
- 4 proton + Uroporphyrinogen III => 4 Carbon dioxide + Coproporphyrinogen III in the cytosol. Uroporphyrinogen Decarboxylase (Uroporphyrinogen Iii) (EC 4.1.1.37), encoded by BN1067_RS19250.
- Coproporphyrinogen III + 2 proton + O2 => 2 Carbon dioxide + 2 Water + Protoporphyrinogen IX in the cytosol. Coproporphyrinogen Oxidase (O2 Required) (EC 1.3.3.3), encoded by BN1067_RS12195.
- 3 O2 + 2 Protoporphyrinogen IX => 6 Water + 2 Protoporphyrin in the cytosol. protoporphyrin hydrolase (EC 1.3.3.4), encoded by BN1067_RS19240.
- Fe2+ + Protoporphyrin => 2 proton + Protoheme in the cytosol. Ferrochelatase, Cytosol, encoded by BN1067_RS19245.
- Farnesyl diphosphate + Water + Protoheme => Heme O + Diphosphate in the cytosol. Heme O synthase (EC 2.5.1.-), encoded by BN1067_RS15825.
- UroporphyrinogenI + 4 proton => 4 Carbon dioxide + Coproporphyrinogen I in the cytosol. uroporphyrinogen decarboxylase (uroporphyrinogen I) (EC 4.1.1.37), encoded by BN1067_RS19250.

Genes: BN1067_RS12195, BN1067_RS19245, BN1067_RS01375, BN1067_RS11570, BN1067_RS15825, BN1067_RS11555, BN1067_RS11565, BN1067_RS19240, BN1067_RS11560, BN1067_RS19250

Subsystem: Heme synthesis